Propanoate metabolism in unclassified Erysipelatoclostridium (metagenomic species pangenome msp_1647)
Subsystem of Gut microbiome atlas model msp_1647, a genome-scale metabolic model of unclassified Erysipelatoclostridium (metagenomic species pangenome msp_1647). It holds 4 reactions.
The model file names no subsystems; reactions are grouped by the subsystem or pathway that their identifiers have in BiGG, VMH, KEGG or MetaCyc, so a group may be only a fragment of its pathway.

1. 2-Hydroxybutyrate:NAD+ oxidoreductase, EC 1.1.1.27
   NADH + H+ + 2-Oxobutyrate → NAD + 2-Hydroxybutyrate  (cytosol)

2. Propane-1,3-diol:NAD+ 1-oxidoreductase, EC 1.1.1.202
   NADH + H+ + Propanal → NAD + Optal  (cytosol)

3. Acetyl-CoA:formate C-acetyltransferase, EC 2.3.1.54
   CoA + 2-Oxobutyrate → Formate + Propionyl-CoA  (cytosol)

4. acetyl-CoA:phosphate acetyltransferase, EC 2.3.1.8
   Phosphate + H+ + Propionyl-CoA ⇌ CoA + Propionyl phosphate  (cytosol)